Beta-alanine metabolism in Bdellovibrio bacteriovorus str Tiberius
Subsystem of AGORA2 Bdellovibrio bacteriovorus str Tiberius, a genome-scale metabolic model of Bdellovibrio bacteriovorus str Tiberius, version 2.01. It holds 4 reactions and 2 genes.

reaction | equation | compartment | EC | gene rule | PMID
ABUTD: Aminobutyraldehyde Dehydrogenase | 4-Aminobutanal + Water + Nicotinamide adenine dinucleotide -> 4-Aminobutanoate + 2 proton + Nicotinamide adenine dinucleotide - reduced | cytosol | 1.2.1.-, 1.2.1.19, 1.2.1.3 | BDT_RS11155 | -
ABUTR: 4-Aminobutyraldehyde:nad[c]+ oxidoreductase | 4-Aminobutanal + Water + Nicotinamide adenine dinucleotide phosphate <-> 4-Aminobutanoate + 2 proton + Nicotinamide adenine dinucleotide phosphate - reduced | cytosol | 1.2.1.3 | BDT_RS11155 | -
ASP1DC: Aspartate 1-Decarboxylase | L-aspartate + proton -> beta-alanine + Carbon dioxide | cytosol | 4.1.1.11, 4.1.1.15 | BDT_RS17385 | -
BAMPPALDOX: Beta-Aminopropion Aldehyde:NAD+ Oxidoreductase | beta-Aminopropion aldehyde + Water + Nicotinamide adenine dinucleotide -> beta-alanine + 2 proton + Nicotinamide adenine dinucleotide - reduced | cytosol | - | BDT_RS11155 | -